Carbohydrate metabolism > trehalose metabolism
Lupinus albus, MapMan bin assignment (PLAZA 5.0)

Identifier: 3.3
Parent bin: Carbohydrate metabolism
Child terms with annotated genes: Carbohydrate metabolism > trehalose metabolism > trehalose-6-phosphate synthase (4); Carbohydrate metabolism > trehalose metabolism > trehalose-6-phosphate phosphatase (13); Carbohydrate metabolism > trehalose metabolism > trehalase (2)

Carbohydrate metabolism > trehalose metabolism > trehalose-6-phosphate synthase (4):
- Lalb_Chr13g0295401
- Lalb_Chr01g0006921
- Lalb_Chr01g0016301
- Lalb_Chr20g0109161

Carbohydrate metabolism > trehalose metabolism > trehalose-6-phosphate phosphatase (13):
Lalb_Chr01g0003381 Lalb_Chr05g0214551 Lalb_Chr07g0185111 Lalb_Chr08g0231151 Lalb_Chr08g0240471 Lalb_Chr08g0241961 Lalb_Chr10g0102271 Lalb_Chr11g0075301 Lalb_Chr12g0203741 Lalb_Chr13g0296031 Lalb_Chr13g0296041 Lalb_Chr17g0344131 Lalb_Chr23g0277291

Carbohydrate metabolism > trehalose metabolism > trehalase (2):
Lalb_Chr05g0223881, Lalb_Chr05g0223891
